EMBL GEMs Leptospira wolbachii serovar Codice str CDC: Folate Metabolism
Organism: Leptospira wolbachii serovar Codice str CDC
7 reactions and 7 genes.
The model file names no subsystems; reactions are grouped by the subsystem or pathway that their identifiers have in BiGG, VMH, KEGG or MetaCyc, so a group may be only a fragment of its pathway.

1. Glycolaldehyde dehydrogenase, EC 1.2.1.21
   Glycolaldehyde + H2O + NAD+ -> Glycolate + 2 H+ + NADH  (cytosol)
   Genes: WP_015679707.1 or WP_015681394.1

2. 2-amino-4-hydroxy-6-hydroxymethyldihydropteridine diphosphokinase
   ATP + 2 Amino 4 hydroxy 6 hydroxymethyl 7 8 dihydropteridine -> AMP + H+ + 2 Amino 4 hydroxy 6 hydroxymethyl 7 8 dihydropteridine diphosphate  (cytosol)
   Genes: WP_015682489.1

3. Dihydropteroate synthase, EC 2.5.1.15
   4-Aminobenzoate + 2 Amino 4 hydroxy 6 hydroxymethyl 7 8 dihydropteridine diphosphate -> Dihydropteroate + Diphosphate  (cytosol)
   Genes: WP_015681109.1

4. Methylenetetrahydrofolate dehydrogenase (NADP), EC 1.5.1.5
   5,10-Methylenetetrahydrofolate + NADP+ <-> 5,10-Methenyltetrahydrofolate + NADPH  (cytosol)
   Genes: WP_015680655.1

5. Methenyltetrahydrofolate cyclohydrolase, EC 3.5.4.9
   H2O + 5,10-Methenyltetrahydrofolate <-> 10-Formyltetrahydrofolate + H+  (cytosol)
   Genes: WP_015680655.1

6. Tetrahydrofolate aminomethyltransferase, EC 2.1.2.10
   H2O + 5,10-Methenyltetrahydrofolate -> 5-Formyltetrahydrofolate + H+  (cytosol)
   Genes: WP_015682371.1

7. 5 formethyltetrahydrofolate cyclo ligase, EC 6.3.3.2
   5-Formyltetrahydrofolate + ATP -> ADP + 5,10-Methenyltetrahydrofolate + Phosphate  (cytosol)
   Genes: WP_015680314.1